Organism: Colwellia psychrerythraea. Proteins placed by automatic annotation (unreviewed entries).

Sub-pathway: isocitrate from oxaloacetate
Step 1 of 2: citrate synthase (unknown stereospecificity) (EC 2.3.3.16); citrate (Si)-synthase (EC 2.3.3.1). Genes: ND2E_3557 (A0A099KI13)
  oxaloacetate + acetyl-CoA + H2O = citrate + CoA + H(+) [RHEA:16845]
Step 1 of 2: citrate synthase (unknown stereospecificity) (EC 2.3.3.16); citrate (Si)-synthase (EC 2.3.3.1); 2-methylcitrate synthase (EC 2.3.3.5). Genes: ND2E_3125 (A0A099KQ41)
  oxaloacetate + acetyl-CoA + H2O = citrate + CoA + H(+) [RHEA:16845]
  propanoyl-CoA + oxaloacetate + H2O = (2S,3S)-2-methylcitrate + CoA + H(+) [RHEA:23780]
Step 2 of 2: aconitate hydratase (EC 4.2.1.3); 2-methylisocitrate dehydratase (EC 4.2.1.99). Genes: ND2E_1722 (A0A099KY07)
  citrate = D-threo-isocitrate [RHEA:10336]
  (2S,3R)-3-hydroxybutane-1,2,3-tricarboxylate = 2-methyl-cis-aconitate + H2O [RHEA:17941]

Sub-pathway: succinate from succinyl-CoA (ligase route)
Step 1 of 1: succinate--CoA ligase (ADP-forming) (EC 6.2.1.5); succinate--CoA ligase (GDP-forming) (EC 6.2.1.4). Genes: sucD (ND2E_3565, A0A099KGU3), sucC (ND2E_3564, A0A099KKA6)
  succinate + ATP + CoA = succinyl-CoA + ADP + phosphate [RHEA:17661]
  GTP + succinate + CoA = succinyl-CoA + GDP + phosphate [RHEA:22120]

Sub-pathway: fumarate from succinate (eukaryal route)
Step 1 of 1: succinate dehydrogenase (EC 1.3.5.1). Genes: ND2E_3560 (A0A099KGT7)
  a quinone + succinate = fumarate + a quinol [RHEA:40523]

Not placed at a step:
Other members. Genes: ND2E_3559 (A0A099KKA1)

Pathway: tricarboxylic acid cycle (carbohydrate metabolism) in Colwellia psychrerythraea.
